One subsystem of EMBL GEMs Parasaccharibacter apium G7 7 3c, a genome-scale metabolic model of Parasaccharibacter apium G7 7 3c: 31 reactions and 9 genes.
The model file names no subsystems; reactions are grouped by the subsystem or pathway that their identifiers have in BiGG, VMH, KEGG or MetaCyc, so a group may be only a fragment of its pathway.

1. 4 aminobutyrate reversible transport in via proton symport
   4-Aminobutanoate [extracellular space] + H+ [extracellular space] <=> 4-Aminobutanoate [cytosol] + H+ [cytosol]
   Genes: WP_052349139.1

2. Acetaldehyde reversible transport
   Acetaldehyde [extracellular space] <=> Acetaldehyde [cytosol]
   Genes: none (spontaneous)

3. 2 oxoglutarate reversible transport via symport
   2-Oxoglutarate [extracellular space] + H+ [extracellular space] <=> 2-Oxoglutarate [cytosol] + H+ [cytosol]
   Genes: WP_081563132.1

4. D arabinose reversible transport
   D Arabinose [extracellular space] <=> D Arabinose [cytosol]

5. L arganine reversible transport via proton symport
   L-Arginine [extracellular space] + H+ [extracellular space] => L-Arginine [cytosol] + H+ [cytosol]
   Genes: WP_081563106.1

6. ARGtiDF
   L-Arginine [extracellular space] <=> L-Arginine [cytosol]
   Genes: WP_043560304.1

7. CO2 transporter via diffusion
   CO2 [extracellular space] <=> CO2 [cytosol]
   Genes: none (spontaneous)

8. Deoxyadenosine transport in via proton symport
   Deoxyadenosine [extracellular space] + H+ [extracellular space] => Deoxyadenosine [cytosol] + H+ [cytosol]
   Genes: WP_043562053.1

9. Formate transport via diffusion
   Formate [extracellular space] <=> Formate [cytosol]

10. D-glucose transport in via proton symport
   D-Glucose [extracellular space] + H+ [extracellular space] => D-Glucose [cytosol] + H+ [cytosol]
   Genes: WP_081562830.1

11. Glyceraldehyde facilitated diffusion
   D-Glyceraldehyde [extracellular space] <=> D-Glyceraldehyde [cytosol]
   Genes: WP_081562395.1

12. Glycolate transport via proton symport, reversible
   Glycolate [extracellular space] + H+ [extracellular space] <=> Glycolate [cytosol] + H+ [cytosol]

13. Glycerol transport via channel
   Glycerol [cytosol] <=> Glycerol [extracellular space]
   Genes: WP_081562395.1

14. Guanosine transport in via proton symport
   Guanosine [extracellular space] + H+ [extracellular space] => Guanosine [cytosol] + H+ [cytosol]
   Genes: WP_043562053.1

15. Guanine reversible transport via proton symport
   Guanine [extracellular space] + H+ [extracellular space] => Guanine [cytosol] + H+ [cytosol]
   Genes: WP_081563503.1

16. H2O transport via diffusion
   H2O [extracellular space] <=> H2O [cytosol]
   Genes: WP_081562395.1 (can also be spontaneous)

17. H2St
   Hydrogen sulfide [extracellular space] <=> Hydrogen sulfide [cytosol]
   Genes: none (spontaneous)

18. Hypoxanthine reversible transport via proton symport
   H+ [extracellular space] + Hypoxanthine [extracellular space] => H+ [cytosol] + Hypoxanthine [cytosol]
   Genes: WP_081563503.1

19. L lactate reversible transport via proton symport
   H+ [extracellular space] + L-Lactate [extracellular space] <=> H+ [cytosol] + L-Lactate [cytosol]
   Genes: WP_081562925.1

20. LYStiDF
   L-Lysine [extracellular space] <=> L-Lysine [cytosol]
   Genes: WP_043560304.1

21. Ammonia reversible transport
   Ammonium [extracellular space] <=> Ammonium [cytosol]
   Genes: none (spontaneous)

22. NO transport (diffusion)
   Nitric oxide [extracellular space] <=> Nitric oxide [cytosol]

23. O2 transport  diffusion
   O2 [extracellular space] <=> O2 [cytosol]
   Genes: none (spontaneous)

24. Ornithine transport via diffusion
   Ornithine [extracellular space] <=> Ornithine [cytosol]
   Genes: WP_043560304.1

25. Pyruvate transport in via proton symport
   H+ [extracellular space] + Pyruvate [extracellular space] <=> H+ [cytosol] + Pyruvate [cytosol]
   Genes: WP_081562925.1

26. Spermidine transport out via proton antiport
   Spermidine [cytosol] + H+ [extracellular space] => H+ [cytosol] + Spermidine [extracellular space]

27. Thiamine transport in via proton symport
   H+ [extracellular space] + Thiamin [extracellular space] => H+ [cytosol] + Thiamin [cytosol]

28. Uracil transport via facilated diffusion
   Uracil [extracellular space] <=> Uracil [cytosol]

29. Urea transport via facilitate diffusion
   Urea [extracellular space] <=> Urea [cytosol]
   Genes: WP_081562395.1

30. Xanthine reversible transport
   Xanthine [extracellular space] <=> Xanthine [cytosol]

31. Xanthosine transport in via proton symport
   H+ [extracellular space] + Xanthosine [extracellular space] <=> H+ [cytosol] + Xanthosine [cytosol]
   Genes: WP_043562053.1

Genes: WP_052349139.1, WP_081563132.1, WP_081563106.1, WP_043560304.1, WP_043562053.1, WP_081562830.1, WP_081562395.1, WP_081563503.1, WP_081562925.1

Subsystem: Transport, extracellular